Amino sugar and nucleotide sugar metabolism - Methanobacterium sp. BAmetb5
KEGG pathway meto00520
Organism: Methanobacterium sp. BAmetb5 (Prokaryotes > Archaea > Methanobacteriota > Methanobacterium)
Projected from a reference pathway through KEGG orthologs, so not all of it need apply to this organism.
Class: Metabolism > Glycan biosynthesis and metabolism

UDP-GlcNAc biosynthesis, prokaryotes, Fru-6P => UDP-GlcNAc (module M00909, complete in this genome):
1) D-Fructose 6-phosphate => D-Glucosamine 6-phosphate. L-Glutamine + D-Fructose 6-phosphate <=> L-Glutamate + D-Glucosamine 6-phosphate (R00768, EC 2.6.1.16). Catalysed by glutamine---fructose-6-phosphate transaminase (isomerizing): CIT02_03375, glmS (CIT02_03815).
2) D-Glucosamine 6-phosphate <=> alpha-D-Glucosamine 1-phosphate. alpha-D-Glucosamine 1-phosphate <=> D-Glucosamine 6-phosphate (R02060, EC 5.4.2.10). Catalysed by phosphoglucosamine mutase: glmM (CIT02_04780).
3) alpha-D-Glucosamine 1-phosphate => N-Acetyl-alpha-D-glucosamine 1-phosphate. Acetyl-CoA + alpha-D-Glucosamine 1-phosphate <=> CoA + N-Acetyl-alpha-D-glucosamine 1-phosphate (R05332, EC 2.3.1.157). Catalysed by UDP-N-acetylglucosamine diphosphorylase / glucose-1-phosphate thymidylyltransferase / UDP-N-acetylgalactosamine diphosphorylase / glucosamine-1-phosphate N-acetyltransferase / galactosamine-1-phosphate N-acetyltransferase: CIT02_04785.
4) N-Acetyl-alpha-D-glucosamine 1-phosphate => UDP-N-acetyl-alpha-D-glucosamine. UTP + N-Acetyl-alpha-D-glucosamine 1-phosphate <=> Diphosphate + UDP-N-acetyl-alpha-D-glucosamine (R00416, EC 2.7.7.23). Catalysed by UDP-N-acetylglucosamine diphosphorylase / glucose-1-phosphate thymidylyltransferase / UDP-N-acetylgalactosamine diphosphorylase / glucosamine-1-phosphate N-acetyltransferase / galactosamine-1-phosphate N-acetyltransferase: CIT02_04785.

UDP-GalNAc biosynthesis, Fru-6P => UDP-GalNAc (module M01002, partly present):
1) D-Fructose 6-phosphate => D-Glucosamine 6-phosphate. Reaction R00768 (CIT02_03375, glmS), as in step 1 of module M00909.
2) D-Glucosamine 6-phosphate <=> D-Galactosamine 6-phosphate. Reaction R12220. No gene is listed for this step.
3) D-Galactosamine 6-phosphate <=> alpha-D-Galactosamine 1-phosphate. Reaction R12221. No gene is listed for this step.
4) alpha-D-Galactosamine 1-phosphate => N-Acetyl-alpha-D-galactosamine 1-phosphate. Acetyl-CoA + alpha-D-Galactosamine 1-phosphate <=> CoA + N-Acetyl-alpha-D-galactosamine 1-phosphate (R12242, EC 2.3.1.276). Catalysed by UDP-N-acetylglucosamine diphosphorylase / glucose-1-phosphate thymidylyltransferase / UDP-N-acetylgalactosamine diphosphorylase / glucosamine-1-phosphate N-acetyltransferase / galactosamine-1-phosphate N-acetyltransferase: CIT02_04785.
5) N-Acetyl-alpha-D-galactosamine 1-phosphate <=> UDP-N-acetyl-D-galactosamine. UTP + N-Acetyl-alpha-D-galactosamine 1-phosphate <=> Diphosphate + UDP-N-acetyl-D-galactosamine (R10183, EC 2.7.7.83). Catalysed by UDP-N-acetylglucosamine diphosphorylase / glucose-1-phosphate thymidylyltransferase / UDP-N-acetylgalactosamine diphosphorylase / glucosamine-1-phosphate N-acetyltransferase / galactosamine-1-phosphate N-acetyltransferase: CIT02_04785.

UDP-Glc biosynthesis, Glc => UDP-Glc (module M00549, partly present):
1) alpha-D-Glucose => alpha-D-Glucose 6-phosphate. Reaction R01786 or R02189. No gene is listed for this step.
2) alpha-D-Glucose 6-phosphate <=> D-Glucose 1-phosphate. D-Glucose 1-phosphate <=> alpha-D-Glucose 6-phosphate (R00959, EC 5.4.2.2). Catalysed by phosphomannomutase / phosphoglucomutase: glmM (CIT02_06180).
3) D-Glucose 1-phosphate <=> UDP-glucose. UTP + D-Glucose 1-phosphate <=> Diphosphate + UDP-glucose (R00289, EC 2.7.7.9). Catalysed by UTP--glucose-1-phosphate uridylyltransferase: galU (CIT02_05350).

Further reactions:
  UDP-glucose => UDP-glucuronate. UDP-glucose + H2O + 2 NAD+ <=> UDP-glucuronate + 2 NADH + 2 H+ (R00286, EC 1.1.1.22). Catalysed by UDPglucose 6-dehydrogenase: CIT02_10760.
  D-Mannose 6-phosphate <=> D-Mannose 1-phosphate (R01818, EC 5.4.2.8). Catalysed by phosphomannomutase / phosphoglucomutase: glmM.
  UDP-glucose <=> UDP-alpha-D-galactose (R00291, EC 5.1.3.2). Catalysed by UDP-glucose 4-epimerase: galE (CIT02_05360).
  UDP-N-acetyl-alpha-D-glucosamine <=> UDP-N-acetyl-D-galactosamine (R00418, EC 5.1.3.7). Catalysed by UDP-N-acetylglucosamine/UDP-N-acetyl-alpha-D-glucosaminouronate 4-epimerase: CIT02_00655, CIT02_02340.
  UDP-N-acetyl-alpha-D-glucosamine <=> UDP-N-acetyl-D-mannosamine (R00420, EC 5.1.3.14). Catalysed by UDP-N-acetylglucosamine 2-epimerase (non-hydrolysing): CIT02_03330.
  D-Glucose 1-phosphate => dTDP-glucose. dTTP + D-Glucose 1-phosphate <=> Diphosphate + dTDP-glucose (R02328, EC 2.7.7.24). Catalysed by glucose-1-phosphate thymidylyltransferase: rfbA (CIT02_00740); UDP-N-acetylglucosamine diphosphorylase / glucose-1-phosphate thymidylyltransferase / UDP-N-acetylgalactosamine diphosphorylase / glucosamine-1-phosphate N-acetyltransferase / galactosamine-1-phosphate N-acetyltransferase: CIT02_04785.

Modules complete in this genome:
  UDP-GlcNAc biosynthesis, prokaryotes, Fru-6P => UDP-GlcNAc (M00909)
